Organism: Brachionus plicatilis. Proteins placed by automatic annotation (unreviewed entries).

Sub-pathway: 7,8-dihydroneopterin triphosphate from GTP
Step 1 of 1: GTP cyclohydrolase I (EC 3.5.4.16). Genes: BpHYR1_051751 (A0A3M7P9A9), BpHYR1_017804 (A0A3M7RMQ5)
  GTP + H2O = 7,8-dihydroneopterin 3'-triphosphate + formate + H(+) [RHEA:17473]

Pathway: 7,8-dihydroneopterin triphosphate biosynthesis (cofactor biosynthesis) in Brachionus plicatilis.
